# Redox homeostasis > ascorbate-based redox regulation > glutathione reductase (GR)

Organism: Manihot esculenta
Source: MapMan bin assignment (MapMan store resource 540)

Genes assigned to this bin (3):
- LOC110615642 (glutathione reductase, chloroplastic)
- LOC110602458 (glutathione reductase, cytosolic)
- LOC110611265 (glutathione reductase, cytosolic)

Identifier: 10.5.6
Parent bin: Redox homeostasis > ascorbate-based redox regulation
